Organism: Medicago truncatula
Source: MapMan bin assignment (PLAZA 5.0)

Genes assigned to this bin (1):
- Medtr2g060820

MapMan bin: Protein homeostasis > ubiquitin-proteasome system > N-degron pathways > Arg/N-degron pathway > N-terminal modification > Nt-asparagine amidase (NTAN)
Identifier: 19.2.1.2.1.4
Parent bin: Protein homeostasis > ubiquitin-proteasome system > N-degron pathways > Arg/N-degron pathway > N-terminal modification
